Dimethylallyl diphosphate biosynthesis in Chryseobacterium oranimense

Class: Isoprenoid biosynthesis. Proteins placed by automatic annotation (unreviewed entries).

Other members. Genes: SAMN05421866_2971 (A0A1M5TGE9)
